# Steroid degradation - Salmonella enterica subsp. enterica serovar Enteritidis EC20090193
KEGG pathway seno00984
Organism: Salmonella enterica subsp. enterica serovar Enteritidis EC20090193 (Prokaryotes > Bacteria > Enterobacteria > Salmonella)
Projected from a reference pathway through KEGG orthologs, so not all of it need apply to this organism.
Class: Metabolism > Xenobiotics biodegradation and metabolism

Reactions
3-[(3aS,4S,5R,7aS)-5-Hydroxy-7a-methyl-1-oxooctahydro-1H-inden-4-yl]-3-oxopropanoyl-CoA => Acetyl-CoA + (3aS,4S,5R,7aS)-5-Hydroxy-7a-methyl-1-oxooctahydro-1H-indene-4-carboxyl-CoA. 3-[(3aS,4S,5R,7aS)-5-Hydroxy-7a-methyl-1-oxooctahydro-1H-inden-4-yl]-3-oxopropanoyl-CoA + CoA <=> (3aS,4S,5R,7aS)-5-Hydroxy-7a-methyl-1-oxooctahydro-1H-indene-4-carboxyl-CoA + Acetyl-CoA (R13479, EC 2.3.1.16). Catalysed by acetyl-CoA acyltransferase: fadI (AU37_12010), fadA (AU37_19515).
9-Carboxy-6-methyl-3,7-dioxononanoyl-CoA => Acetyl-CoA + 7-Carboxy-4-methyl-5-oxoheptanoyl-CoA. 9-Carboxy-6-methyl-3,7-dioxononanoyl-CoA + CoA <=> 7-Carboxy-4-methyl-5-oxoheptanoyl-CoA + Acetyl-CoA (R13483, EC 2.3.1.16). Catalysed by acetyl-CoA acyltransferase: fadI, fadA.
3,24-Dioxocholest-4-en-26-oyl-CoA => Propanoyl-CoA + 3-Oxochol-4-en-24-oyl-CoA. 3,24-Dioxocholest-4-en-26-oyl-CoA + CoA <=> 3-Oxochol-4-en-24-oyl-CoA + Propanoyl-CoA (R13467, EC 2.3.1.16). Catalysed by acetyl-CoA acyltransferase: fadI, fadA.
3,22-Dioxochol-4-en-24-oyl-CoA => Acetyl-CoA + 3-Oxopregnene-20-carboxyl-CoA. 3,22-Dioxochol-4-en-24-oyl-CoA + CoA <=> 3-Oxopregnene-20-carboxyl-CoA + Acetyl-CoA (R13471, EC 2.3.1.16). Catalysed by acetyl-CoA acyltransferase: fadI, fadA.
